Nitrogen metabolism - Colletotrichum destructivum
KEGG pathway cdet00910
Organism: Colletotrichum destructivum (Eukaryotes > Fungi > Ascomycetes > Sordariomycetes)
Genes are placed on KEGG's reference pathway by orthology. The organism may not use every step.
Class: Metabolism > Energy metabolism

Assimilatory nitrate reduction, nitrate => ammonia (module M00531, complete in this genome)
Step 1: Nitrate => Nitrite. Nitrite + NAD+ + H2O <=> Nitrate + NADH + H+ (R00794, EC 1.7.1.1, 1.7.1.2). Catalysed by nitrate reductase (NAD(P)H): CDEST_04339 (87940842), CDEST_05097 (87941600). Alternatively: Nitrite + NADP+ + H2O <=> Nitrate + NADPH + H+ (R00796, EC 1.7.1.2, 1.7.1.3). Catalysed by nitrate reductase (NAD(P)H): CDEST_04339, CDEST_05097.
Step 2: Nitrite => Ammonia. Ammonia + 3 NAD+ + 2 H2O <=> Nitrite + 3 NADH + 3 H+ (R00787, EC 1.7.1.4). Catalysed by nitrite reductase (NAD(P)H): CDEST_08753 (87945256). Alternatively: Ammonia + 3 NADP+ + 2 H2O <=> Nitrite + 3 NADPH + 3 H+ (R00789, EC 1.7.1.4). Catalysed by nitrite reductase (NAD(P)H): CDEST_08753.

Further reactions
* Ammonia => L-Glutamine. ATP + L-Glutamate + Ammonia <=> ADP + Orthophosphate + L-Glutamine (R00253, EC 6.3.1.2). Catalysed by glutamine synthetase: CDEST_01380 (87937883), CDEST_07626 (87944129), CDEST_13517 (87950017).
* L-Glutamate <=> Ammonia. L-Glutamate + NAD+ + H2O <=> 2-Oxoglutarate + Ammonia + NADH + H+ (R00243, EC 1.4.1.2). Catalysed by glutamate dehydrogenase: CDEST_00194 (87936697).
* L-Glutamate <=> Ammonia. L-Glutamate + NADP+ + H2O <=> 2-Oxoglutarate + Ammonia + NADPH + H+ (R00248, EC 1.4.1.4). Catalysed by glutamate dehydrogenase (NADP+): CDEST_04990 (87941493).
* L-Glutamine => L-Glutamate. 2 L-Glutamate + NAD+ <=> L-Glutamine + 2-Oxoglutarate + NADH + H+ (R00093, EC 1.4.1.14). Catalysed by glutamate synthase (NADH): CDEST_06394 (87942897).
* CO2 => HCO3-. HCO3- + H+ <=> CO2 + H2O (R10092, EC 4.2.1.1). Catalysed by carbonic anhydrase: CDEST_01493 (87937996), CDEST_08528 (87945031), CDEST_11270 (87947770); carbonic anhydrase: CDEST_04458 (87940961), CDEST_05899 (87942402).
* HCO3- + Cyanate => Carbamate. Cyanate + H+ + HCO3- <=> CO2 + Carbamate (R03546, EC 4.2.1.104). Catalysed by cyanate lyase: CDEST_05030 (87941533).
* 2-Nitropropane => Nitrite. Ethylnitronate + Oxygen + Reduced FMN <=> Acetaldehyde + Nitrite + FMN + H2O (R00025, EC 1.13.12.16). Catalysed by nitronate monooxygenase: CDEST_13978 (87950478).
* Formamide => Ammonia + Formate. Formamide + H2O <=> Formate + Ammonia (R00524, EC 3.5.1.49). Catalysed by formamidase: CDEST_10187 (87946689).
* Nitrile => Ammonia. Nitrile + 2 H2O <=> Carboxylate + Ammonia (R00540, EC 3.5.5.1). Catalysed by nitrilase: CDEST_02435 (87938938), CDEST_04455 (87940958), CDEST_06152 (87942655), CDEST_07407 (87943910), CDEST_07514 (87944017), CDEST_08723 (87945226), CDEST_09041 (87945544), CDEST_10613 (87947113).
* Nitroalkane => Nitrite. Nitroalkane + H2O + Oxygen <=> Aldehyde + Nitrite + Hydrogen peroxide (R10388, EC 1.7.3.1). Catalysed by nitroalkane oxidase: CDEST_09009 (87945512).
* Nitroalkane => Nitrite. Nitroalkane + H2O + Oxygen <=> Ketone + Nitrite + Hydrogen peroxide (R10389, EC 1.7.3.1). Catalysed by nitroalkane oxidase: CDEST_09009.

Other genes on the map
* CDEST_02843 (87939346): MFS transporter, NNP family, nitrate/nitrite transporter [K02575]

Modules complete in this genome
* Assimilatory nitrate reduction, nitrate => ammonia (M00531)
